AGORA2 Enterobacter cloacae ERR2221194: Unassigned
Organism: Enterobacter cloacae ERR2221194
5 reactions and 3 genes.

- ATP + H+ + Propionate -> Propinol adenylate + Diphosphate in the cytosol. Propanoate:CoA ligase (AMP-forming) irreversible, encoded by ERR2221194.contigs.RAST.CDS.1584.
- Propinol adenylate + CoA <-> AMP + H+ + Propanoyl-CoA in the cytosol. Propinol Adenylate:Coa Ligase (AMP-Forming) Ec:6.2.1.17 Ec:6.2.1.1, encoded by ERR2221194.contigs.RAST.CDS.1584.
- ATP + D-glycerate -> 3-Phospho-D-glycerate + ADP + H+ in the cytosol. ATP:(R)-Glycerate 3-Phosphotransferase Ec:2.7.1.31, encoded by ERR2221194.contigs.RAST.CDS.634.
- Isocitrate + NADP+ <-> oxalatosuccinate(3-) + H+ + NADPH in the cytosol. Isocitrate:NADP+ Oxidoreductase (Decarboxylating) Ec:1.1.1.42, encoded by ERR2221194.contigs.RAST.CDS.2297.
- oxalatosuccinate(3-) + H+ -> 2-Oxoglutarate + CO2 in the cytosol. Oxalosuccinate:NADP+ Oxidoreductase (Decarboxylating) Ec:1.1.1.42, encoded by ERR2221194.contigs.RAST.CDS.2297.

Genes: ERR2221194.contigs.RAST.CDS.2297, ERR2221194.contigs.RAST.CDS.1584, ERR2221194.contigs.RAST.CDS.634